XMP biosynthesis via de novo pathway in Spizellomyces punctatus DAOM BR117

Class: Purine metabolism. Proteins placed by automatic annotation (unreviewed entries).

Sub-pathway: XMP from IMP
Step 1 of 1: IMP dehydrogenase (EC 1.1.1.205). Genes: SPPG_04051 (A0A0L0HJ74)
  IMP + NAD(+) + H2O = XMP + NADH + H(+) [RHEA:11708]
